Clusters of the STRING functional association network
Organism: Oryza punctata

Mixed, incl. Regulation of protein localization to cell surface, and PORR family: A0A0E0JS54, A0A0E0KUK0, A0A0E0LM02, A0A0E0M9L3, A0A0E0MK38
FKBP-type peptidyl-prolyl cis-trans isomerase, and Nuclear Receptor transcription pathway: A0A0E0JD92, A0A0E0JGT9, A0A0E0JK63, A0A0E0JK69, A0A0E0JKB1, A0A0E0JLE8, A0A0E0JQX7, A0A0E0JSQ9, A0A0E0JW22, A0A0E0JZY0, A0A0E0K5H3, A0A0E0K5J7, A0A0E0KI20, A0A0E0KL13, A0A0E0KL16, A0A0E0KPC7, A0A0E0KR55, A0A0E0KRI1, A0A0E0KW45, A0A0E0KW51, A0A0E0KWD7, A0A0E0L3D5, A0A0E0L6E8, A0A0E0L8B1, A0A0E0LA09, A0A0E0LCF2, A0A0E0LKT7, A0A0E0LMA8, A0A0E0LPZ0, A0A0E0LR25, A0A0E0LX38, A0A0E0LXH7, A0A0E0LZF1, A0A0E0M505, A0A0E0MCF6, A0A0E0MJL1, A0A0E0MMB9
Mixed, incl. Regulation of protein localization to cell surface, and PADRE domain: A0A0E0KPQ0, A0A0E0KT88, A0A0E0L5G2, A0A0E0MA26, A0A0E0MCV0, A0A0E0MDS6
Mixed, incl. Cytochrome oxidase complex assembly protein 1: A0A0E0K3F0, PU11, A0A0E0KU10, A0A0E0KYN9, A0A0E0LJD6
FKBP-type peptidyl-prolyl cis-trans isomerase, and Nuclear Receptor transcription pathway: A0A0E0JD92, A0A0E0JGT9, A0A0E0JK63, A0A0E0JK69, A0A0E0JKB1, A0A0E0JQX7, A0A0E0JSQ9, A0A0E0JW22, A0A0E0JZY0, A0A0E0K5H3, A0A0E0K5J7, A0A0E0KI20, A0A0E0KL13, A0A0E0KL16, A0A0E0KPC7, A0A0E0KR55, A0A0E0KRI1, A0A0E0KW45, A0A0E0KW51, A0A0E0KWD7, A0A0E0L3D5, A0A0E0L6E8, A0A0E0LA09, A0A0E0LKT7, A0A0E0LMA8, A0A0E0LR25, A0A0E0LX38, A0A0E0LXH7, A0A0E0LZF1, A0A0E0M505, A0A0E0MCF6, A0A0E0MJL1
Intestinal absorption: A0A0E0L1S1, A0A0E0L7Z8, A0A0E0L8I7, A0A0E0LD39, A0A0E0LEG6
Mixed, incl. miRNA catabolic process, and CRM domain-containing protein At3g25440-like: A0A0E0JQY8, A0A0E0JV56, A0A0E0KS87, A0A0E0L1F1, A0A0E0LPP1, A0A0E0LS02
FKBP-type peptidyl-prolyl cis-trans isomerase, and Nuclear Receptor transcription pathway: A0A0E0JD92, A0A0E0JK63, A0A0E0JK69, A0A0E0JKB1, A0A0E0JQX7, A0A0E0JSQ9, A0A0E0JW22, A0A0E0K5H3, A0A0E0K5J7, A0A0E0KI20, A0A0E0KL13, A0A0E0KL16, A0A0E0KPC7, A0A0E0KR55, A0A0E0KRI1, A0A0E0KWD7, A0A0E0L3D5, A0A0E0L6E8, A0A0E0LA09, A0A0E0LKT7, A0A0E0LMA8, A0A0E0LX38, A0A0E0LXH7, A0A0E0LZF1, A0A0E0M505, A0A0E0MCF6, A0A0E0MJL1
Mixed, incl. APO domain, and Auxin response factor domain: A0A0E0K5T2, A0A0E0KVJ7, A0A0E0LVP3, A0A0E0LY94, A0A0E0MMC7
FKBP-type peptidyl-prolyl cis-trans isomerase, and Zinc finger, NF-X1-type: A0A0E0JD92, A0A0E0JK63, A0A0E0JK69, A0A0E0JKB1, A0A0E0JQX7, A0A0E0JSQ9, A0A0E0JW22, A0A0E0K5H3, A0A0E0KI20, A0A0E0KL13, A0A0E0KL16, A0A0E0KR55, A0A0E0KWD7, A0A0E0L3D5, A0A0E0LA09, A0A0E0LKT7, A0A0E0LMA8, A0A0E0LXH7, A0A0E0LZF1, A0A0E0MJL1
Mixed, incl. ProlycopenC2 and GRAM domain-containing protein At1g03370/At5g50170-like, and PRONE domain: A0A0E0K432, A0A0E0KBB7, A0A0E0L9R8, A0A0E0LAN6, A0A0E0MNJ2
FKBP-type peptidyl-prolyl cis-trans isomerase, and PI5P Regulates TP53 Acetylation: A0A0E0JD92, A0A0E0JK63, A0A0E0JQX7, A0A0E0JSQ9, A0A0E0KI20, A0A0E0KL13, A0A0E0KL16, A0A0E0KR55, A0A0E0KWD7, A0A0E0L3D5, A0A0E0LKT7, A0A0E0LMA8, A0A0E0LXH7, A0A0E0LZF1, A0A0E0MJL1
Mixed, incl. Neurobeachin/BDCP, DUF4704, and Golgin subfamily A member 5: A0A0E0JEV8, A0A0E0JIL0, A0A0E0JP39, A0A0E0JUA4, A0A0E0K0B2, A0A0E0K393, A0A0E0K395, A0A0E0KHJ8, A0A0E0KTQ3, A0A0E0KVK1, A0A0E0LGP5, A0A0E0LWU5
Mixed, incl. Cell surface, and SPOC domain: A0A0E0JP39, A0A0E0JUA4, A0A0E0K0B2, A0A0E0KHJ8, A0A0E0LWU5
Mixed, incl. Golgin subfamily A member 5, and PH domain containing protein Boi1/Boi2-like: A0A0E0JEV8, A0A0E0JIL0, A0A0E0K395, A0A0E0KVK1, A0A0E0LGP5
FKBP-type peptidyl-prolyl cis-trans isomerase: A0A0E0JQX7, A0A0E0JSQ9, A0A0E0KI20, A0A0E0LKT7, A0A0E0LZF1
Mixed, incl. Protein THYLAKOID ASSEMBLY 8-like, and mRNA stabilization: A0A0E0JHV1, A0A0E0KGS9, A0A0E0KX12, A0A0E0LMW2, A0A0E0LU69, A0A0E0MI93
Mixed, incl. Domain of unknown function DUF3444, and SAM-dependent methyltransferase DRM: A0A0E0K4A9, A0A0E0K9H2, A0A0E0KBY2, A0A0E0KTH0, A0A0E0KY66, A0A0E0L2P9, A0A0E0L3D1, A0A0E0L6X8, A0A0E0L6Y6, A0A0E0L7U9, A0A0E0L8G5, A0A0E0LMY4, A0A0E0LRY5, A0A0E0M6T7, A0A0E0MG98
Mixed, incl. SAM-dependent methyltransferase DRM, and Domain of unknown function DUF3444: A0A0E0KTH0, A0A0E0KY66, A0A0E0L3D1, A0A0E0L6Y6, A0A0E0L8G5, A0A0E0MG98
Mixed, incl. WD repeat-containing protein 86-like, and PsbQ-like domain superfamily: A0A0E0K4A9, A0A0E0K9H2, A0A0E0KBY2, A0A0E0L2P9, A0A0E0L7U9, A0A0E0LRY5
Mixed, incl. Threonine synthase-like, and Uncharacterised conserved protein UCP031088, alpha/beta hydrolase, At1g15070: A0A0E0JMQ8, A0A0E0JMR5, A0A0E0KJ31, A0A0E0KT44, A0A0E0L5C7, A0A0E0LTG0, A0A0E0LU64
Mixed, incl. Protein DEHYDRATION-INDUCED 19, and BTB/POZ domain containing protein At1g01640-like: A0A0E0JU70, A0A0E0JYN1, A0A0E0K8H4, A0A0E0KFB7, A0A0E0KJH0, A0A0E0KWA2, A0A0E0KWQ2, A0A0E0KXK8, A0A0E0LAI2, A0A0E0LJZ3, A0A0E0LQL8, A0A0E0MG01, A0A0E0MIU4
Protein DEHYDRATION-INDUCED 19, and Domain of unknown function DUF4005: A0A0E0JU70, A0A0E0JYN1, A0A0E0KWA2, A0A0E0KXK8, A0A0E0LQL8
Mixed, incl. BTB/POZ domain containing protein At1g01640-like, and NEMP family: A0A0E0KFB7, A0A0E0KWQ2, A0A0E0LAI2, A0A0E0MG01, A0A0E0MIU4
Mixed, incl. HuR (ELAVL1) binds and stabilizes mRNA, and Importin-beta N-terminal domain: A0A0E0K1H8, A0A0E0K5F7, A0A0E0KCF2, A0A0E0KH89, A0A0E0KLT2, A0A0E0KRF8, A0A0E0KU32, A0A0E0L9E2, A0A0E0LEN0, A0A0E0LFD6, A0A0E0LJM7, A0A0E0LMB4, A0A0E0LN49, A0A0E0LPX6, A0A0E0LQ49, A0A0E0M372, A0A0E0M402, A0A0E0M8H2, A0A0E0MP76
Mixed, incl. LMBR1-like membrane protein, and Atos-like, C-terminal: A0A0E0K5F7, A0A0E0KCF2, A0A0E0KU32, A0A0E0L9E2, A0A0E0LMB4, A0A0E0LQ49, A0A0E0M372, A0A0E0M402, A0A0E0M8H2, A0A0E0MP76
LMBR1-like membrane protein, and Atos-like, C-terminal: A0A0E0K5F7, A0A0E0L9E2, A0A0E0M372, A0A0E0M402, A0A0E0M8H2
CRM1 C terminal, and Asymmetric cell division: A0A0E0KLT2, A0A0E0LEN0, A0A0E0LFD6, A0A0E0LJM7, A0A0E0LPX6
Mixed, incl. Alpha 1,4-glycosyltransferase domain, and F-box/kelch-repeat protein KMD1-4: A0A0E0JQT2, A0A0E0JVX8, A0A0E0JWK5, A0A0E0K0Z4, A0A0E0K190, A0A0E0KIR4, A0A0E0KQE5, A0A0E0KT41, A0A0E0KUS1, A0A0E0KY21, A0A0E0L379, A0A0E0L8L2, A0A0E0LG25, A0A0E0LMC7, A0A0E0LWI2, A0A0E0LXG4, A0A0E0MDM7, A0A0E0MHU4
Mixed, incl. Alpha 1,4-glycosyltransferase domain, and F-box/kelch-repeat protein KMD1-4: A0A0E0JQT2, A0A0E0JVX8, A0A0E0K190, A0A0E0KIR4, A0A0E0KQE5, A0A0E0KT41, A0A0E0KUS1, A0A0E0KY21, A0A0E0L379, A0A0E0L8L2, A0A0E0LG25, A0A0E0LMC7
Mixed, incl. F-box/kelch-repeat protein KMD1-4, and Ctr copper transporter: A0A0E0JQT2, A0A0E0K190, A0A0E0KQE5, A0A0E0KY21, A0A0E0L8L2, A0A0E0LG25
Mixed, incl. PI5P Regulates TP53 Acetylation, and Nucleoplasmin-like domain: A0A0E0JD92, A0A0E0JK63, A0A0E0KR55, A0A0E0KWD7, A0A0E0LMA8, A0A0E0LXH7
Mixed, incl. SNRNP25, ubiquitin-like domain, and DEUBAD domain: A0A0E0JWK5, A0A0E0K0Z4, A0A0E0LWI2, A0A0E0LXG4, A0A0E0MDM7, A0A0E0MHU4
Mostly uncharacterized, incl. PORR family, and Transcription factor IBH1-like: A0A0E0JGM9, A0A0E0JHE2, A0A0E0JLL1, A0A0E0JSU5, A0A0E0JV11, A0A0E0JW26, A0A0E0JWC2, A0A0E0K0J2, A0A0E0K254, A0A0E0K5Q4, A0A0E0K5T1, A0A0E0K5X0, A0A0E0K699, A0A0E0KF83, A0A0E0KGK0, A0A0E0KGS8, A0A0E0KR51, A0A0E0KRX7, A0A0E0KSS2, A0A0E0KW89, A0A0E0L3S5, A0A0E0L5N0, A0A0E0L647, A0A0E0L723, A0A0E0L952, A0A0E0LE62, A0A0E0LG16, A0A0E0LKM2, A0A0E0LNB5, A0A0E0LPS4, A0A0E0LVH2, A0A0E0LWF2, A0A0E0LWF7, A0A0E0M284, A0A0E0M288, A0A0E0M6U9, A0A0E0M750, A0A0E0M7P7, A0A0E0M8M5, A0A0E0MH91, A0A0E0MJ92, A0A0E0MNR0, A0A0E0MPC3
Mixed, incl. PORR family, and Transcription factor IBH1-like: A0A0E0JGM9, A0A0E0JHE2, A0A0E0JLL1, A0A0E0JWC2, A0A0E0K0J2, A0A0E0K254, A0A0E0K5T1, A0A0E0K5X0, A0A0E0KF83, A0A0E0KGS8, A0A0E0KSS2, A0A0E0KW89, A0A0E0L3S5, A0A0E0L5N0, A0A0E0L647, A0A0E0L952, A0A0E0LE62, A0A0E0LNB5, A0A0E0LPS4, A0A0E0LWF2, A0A0E0LWF7, A0A0E0M284, A0A0E0M288, A0A0E0M750, A0A0E0M8M5, A0A0E0MH91, A0A0E0MJ92
Mixed, incl. Transcription factor IBH1-like, and PORR family: A0A0E0JHE2, A0A0E0JWC2, A0A0E0K0J2, A0A0E0K5T1, A0A0E0KF83, A0A0E0KSS2, A0A0E0KW89, A0A0E0L952, A0A0E0LE62, A0A0E0LWF2, A0A0E0M8M5, A0A0E0MJ92
Transcription factor IBH1-like, and PORR family: A0A0E0JHE2, A0A0E0JWC2, A0A0E0K5T1, A0A0E0KW89, A0A0E0M8M5, A0A0E0MJ92
Mixed, incl. Transcription factor IBH1-like, and Chloroplast rRNA processing: A0A0E0K0J2, A0A0E0KF83, A0A0E0KSS2, A0A0E0L952, A0A0E0LE62, A0A0E0LWF2
Mixed, incl. Protein of unknown function (DUF1645), and WPP domain-interacting protein 1/2/3: A0A0E0JGM9, A0A0E0JLL1, A0A0E0K254, A0A0E0L3S5, A0A0E0L5N0, A0A0E0L647, A0A0E0LNB5, A0A0E0LWF7, A0A0E0M288, A0A0E0M750
Mixed, incl. Pyridoxamine-phosphate oxidase activity, and WEB family: A0A0E0K254, A0A0E0L3S5, A0A0E0LNB5, A0A0E0M288, A0A0E0M750
